Organism: Muriicola jejuensis. Proteins placed by automatic annotation (unreviewed entries).

Sub-pathway: (R)-pantoate from 3-methyl-2-oxobutanoate
Step 1 of 2: 3-methyl-2-oxobutanoate hydroxymethyltransferase (EC 2.1.2.11). Genes: panB (GWK09_11335, A0A6P0UJ55)
  (6R)-5,10-methylene-5,6,7,8-tetrahydrofolate + 3-methyl-2-oxobutanoate + H2O = 2-dehydropantoate + (6S)-5,6,7,8-tetrahydrofolate [RHEA:11824]

Sub-pathway: beta-alanine from L-aspartate
Step 1 of 1: aspartate 1-decarboxylase (EC 4.1.1.11). Genes: panD (GWK09_06790, A0A6P0UJ38)
  L-aspartate + H(+) = beta-alanine + CO2 [RHEA:19497]

Sub-pathway: (R)-pantothenate from (R)-pantoate and beta-alanine
Step 1 of 1: pantoate--beta-alanine ligase (AMP-forming) (EC 6.3.2.1). Genes: panC (GWK09_06795, A0A6P0UB03)
  (R)-pantoate + beta-alanine + ATP = (R)-pantothenate + AMP + diphosphate + H(+) [RHEA:10912]

Pathway: (R)-pantothenate biosynthesis (cofactor biosynthesis) in Muriicola jejuensis.
